# RNA biosynthesis > organelle machinery > RNA polymerase activities > plastid-encoded RNA polymerase (PEP) complex > essential co-factor components > component PAP9/FSD2

Organism: Arabidopsis thaliana
Source: MapMan bin assignment (PLAZA 5.0)

Genes assigned to this bin (1):
- FSD2 (Fe superoxide dismutase 2)

Identifier: 15.6.1.2.2.9
Parent bin: RNA biosynthesis > organelle machinery > RNA polymerase activities > plastid-encoded RNA polymerase (PEP) complex > essential co-factor components
